D-Arginine and D-ornithine metabolism in unclassified Clostridiales 6 (metagenomic species pangenome msp_1484)
Subsystem of Gut microbiome atlas model msp_1484, a genome-scale metabolic model of unclassified Clostridiales 6 (metagenomic species pangenome msp_1484). It holds 3 reactions.
The model file names no subsystems; reactions are grouped by the subsystem or pathway that their identifiers have in BiGG, VMH, KEGG or MetaCyc, so a group may be only a fragment of its pathway.

- H2O + NADP + 2,4-Diaminopentanoate <-> NADPH + NH3 + H+ + 2-Amino-4-oxopentanoate in the cytosol. D-threo-2,4-diaminopentanoate:NADP+ oxidoreductase(phosphorylating) (EC 1.2.1.12, 1.4.1.12), no gene assigned.
- D-Ornithine + 2-Oxo acid <-> H+ + 2-Oxo-5-aminovalerate + D-Amino acid in the cytosol. D-Ornithine:2-oxoglutarate aminotransferase (EC 2.6.1.21), no gene assigned.
- D-Arginine + 2-Oxo acid <-> H+ + 2-Oxo-5-guanidinopentanoate + D-Amino acid in the cytosol. D-Arginine:2-oxoglutarate aminotransferase (EC 2.6.1.21), no gene assigned.